Sox18
Organism: Rattus norvegicus (translated from human by orthology)
Evidence: text mining, prediction, high-throughput screens or automatic expansion of pathway diagrams; not curated as such by hand
Identifier: F7FNP9

Text-mined or predicted regulation:
- Transcription factors without a cited paper, each regulates transcription of Sox18: A0A8I5ZMQ8 [ENCODE-proximal, PAZAR, DoRothEA confidence D]; Ebf1, Esrra, Rad21 [ENCODE-proximal]; Mbd3 [ReMap, DoRothEA confidence D]; Tfap2c [PAZAR, DoRothEA confidence D]